Lysine metabolism in Dorea formicigenerans ERR2221257
Subsystem of AGORA2 Dorea formicigenerans ERR2221257, a genome-scale metabolic model of Dorea formicigenerans ERR2221257, version 2.01. It holds 7 reactions and 6 genes.

reaction | equation | compartment | EC | gene rule | PMID
N-acetyl-L,L-diaminopimelate deacetylase | H2O + N6-Acetyl-LL-2,6-diaminoheptanedioate ⇌ LL-2,6-Diaminoheptanedioate + Acetate | cytosol | 3.5.1.47 | ERR2221257.contigs.RAST.CDS.2210 | -
L,L-diaminopimelate aminotransferase | LL-2,6-Diaminoheptanedioate + 2-Oxoglutarate ⇌ L-glutamate + H2O + H+ + 2,3,4,5-Tetrahydrodipicolinate | cytosol | 2.6.1.83 | ERR2221257.contigs.RAST.CDS.666 | -
Dihydrodipicolinate reductase (NADPH), reversible | 2,3-Dihydrodipicolinate + H+ + NADPH ⇌ NADP+ + 2,3,4,5-Tetrahydrodipicolinate | cytosol | 1.3.1.26 | - | -
diaminopimelate epimerase | LL-2,6-Diaminoheptanedioate ⇌ meso-2,6-Diaminoheptanedioate | cytosol | 5.1.1.7 | ERR2221257.contigs.RAST.CDS.2275 or ERR2221257.contigs.RAST.CDS.667 | -
diaminopimelate decarboxylase | meso-2,6-Diaminoheptanedioate + H+ → CO2 + L-lysine | cytosol | 4.1.1.20 | ERR2221257.contigs.RAST.CDS.1817 or ERR2221257.contigs.RAST.CDS.2789 | -
dihydrodipicolinate synthase | L-Aspartate 4-semialdehyde + Pyruvate → 2,3-Dihydrodipicolinate + 2 H2O + H+ | cytosol | 4.3.3.7 | - | -
L-2-Amino-6-oxopimelate conversion to 2,3,4,5-Tetrahydrodipicolinate (spontaneous) | L-2-Amino-6-oxopimelate → H2O + H+ + 2,3,4,5-Tetrahydrodipicolinate | cytosol | - | - | -